MapMan bin: Photosynthesis > CAM/C4 photosynthesis > phosphoenolpyruvate (PEP) carboxylase activity > PEP carboxylase regulatory kinase (PPCK)
Species: Triticum dicoccoides
Database: MapMan bin assignment (PLAZA 5.0)
Identifier: 1.4.1.2
Parent bin: Photosynthesis > CAM/C4 photosynthesis > phosphoenolpyruvate (PEP) carboxylase activity

Genes assigned to this bin (6):
- LOC119323505 (phosphoenolpyruvate carboxylase kinase 1-like)
- LOC119355853 (phosphoenolpyruvate carboxylase kinase 2-like)
- LOC119317173 (phosphoenolpyruvate carboxylase kinase 1-like)
- TRIDC6BG065470
- TRIDC6AG056040
- TRIDC2BG057840
